16bestgem Fucus serratus MALE: Reactions with no subsystem (part 6 of 14)
Organism: Fucus serratus
1062 reactions and 4190 genes.

reaction | equation | compartment | EC | gene rule | PMID
RXN-13188: C-4 methylsterol oxidase | 4,4-dimethyl-5α-cholest-7-en-3β-ol + 3 dioxygen + 6 a ferrocytochrome b5 + 5 H+ -> 3β-hydroxy-4β-methyl-5α-cholest-7-ene-4α-carboxylate + 6 a ferricytochrome b5 + 4 H2O | cytosol | - | F_serratus_M_contig123_1746_1 | -
RXN-16065 | dioxygen + 2 a ferrocytochrome b5 + 2 H+ + palmitoyl-CoA -> 2 a ferricytochrome b5 + sapienoyl-CoA + 2 H2O | cytosol | - | F_serratus_M_contig680_17846_1 | -
RXN-16111 | a [glycerolipid]-adrenate + dioxygen + 2 a ferrocytochrome b5 + 2 H+ -> a [glycerolipid]-(4Z,7Z,10Z,13Z,16Z)-docosapentaenoate + 2 a ferricytochrome b5 + 2 H2O | cytosol | - | (F_serratus_M_contig680_17846_1) or (F_serratus_M_contig397_12333_1) or (F_serratus_M_contig2406_7657_1) | -
RXN-16375 | a phytoceramide + dioxygen + 2 a ferrocytochrome b5 + 2 H+ -> an (8Z)-4-hydroxy-sphing-8-enine-ceramide + 2 a ferricytochrome b5 + 2 H2O | cytosol | - | F_serratus_M_contig4605_13937_1 and F_serratus_M_contig614_16899_1 | -
GLYCEROL-1-PHOSPHATASE-RXN: alpha-glycerol phosphatase | glycerol 1-phosphate + H2O -> glycerol + phosphate | cytosol | - | F_serratus_M_contig48_14362_1 and F_serratus_M_contig284_9139_1 | -
GMP-SYN-NH3-RXN: Xanthosine-5'-phosphate:ammonia ligase (AMP-forming) | XMP + ammonia + ATP -> GMP + AMP + diphosphate + H+ | cytosol | - | F_serratus_M_contig1072_701_1 | -
GUANOSINE-DIPHOSPHATASE-RXN: guanosine-diphosphatase | GDP + H2O -> H+ + GMP + phosphate | cytosol | - | (F_serratus_M_contig171_4560_1 and F_serratus_M_contig4031_12536_1) or (F_serratus_M_contig1433_3103_1) | -
GUANYLCYC-RXN: GTP pyrophosphate-lyase (cyclizing) | GTP -> cyclic-GMP + diphosphate | cytosol | - | (F_serratus_M_contig560_15903_1 and F_serratus_M_contig560_15904_1) or (F_serratus_M_contig124_1837_1) | -
35-CYCLIC-GMP-PHOSPHODIESTERASE-RXN: Guanosine 3',5'-cyclic phosphate 5'-nucleotidohydrolase | cyclic-GMP + H2O -> H+ + GMP | cytosol | - | (F_serratus_M_contig471_14164_1) or (F_serratus_M_contig83_19683_1) or (F_serratus_M_contig260_8374_1) or (F_serratus_M_contig10_74_1 and F_serratus_M_contig10_69_1) or (F_serratus_M_contig806_19464_1) | -
HEXOKINASE-RXN: ATP-dependent hexokinase | a D-hexose + ATP -> H+ + D-hexose 6-phosphate + ADP | cytosol | - | (F_serratus_M_contig883_20212_1) or (F_serratus_M_contig571_16091_1) or (F_serratus_M_contig726_18492_1) or (F_serratus_M_contig96_20910_1) or (F_serratus_M_contig387_12133_1) | -
HOMOCYSTEINE-S-METHYLTRANSFERASE-RXN: S-Adenosyl-L-methionine:L-homocysteine S-methyltransferase | S-adenosyl-L-methionine + L-homocysteine -> L-methionine + S-adenosyl-L-homocysteine + H+ | cytosol | - | (F_serratus_M_contig58_16250_1) or (F_serratus_M_contig896_20321_1 and F_serratus_M_contig896_20322_1 and F_serratus_M_contig896_20320_1) or (F_serratus_M_contig2770_8906_1 and F_serratus_M_contig873_20105_1 and F_serratus_M_contig4457_13564_1) or (F_serratus_M_contig2770_8906_1 and F_serratus_M_contig873_20105_1) or (F_serratus_M_contig896_20321_1) or (F_serratus_M_contig896_20322_1 and F_serratus_M_contig896_20320_1) or (F_serratus_M_contig4457_13564_1) or (F_serratus_M_contig326_10472_1 and F_serratus_M_contig6186_16981_1) | -
HOMOSERDEAM-RXN: cystathionine gamma-lyase | L-homoserine -> 2-oxobutanoate + ammonium | cytosol | - | (F_serratus_M_contig328_10551_1 and F_serratus_M_contig911_20543_1) or (F_serratus_M_contig6904_18003_1 and F_serratus_M_contig2835_9134_1) or (F_serratus_M_contig1005_149_1) or (F_serratus_M_contig911_20543_1) or (F_serratus_M_contig1105_986_1) or (F_serratus_M_contig328_10552_1) | -
HYDROXYLYSINE-KINASE-RXN: GTP:5-hydroxy-L-lysine O-phosphotransferase | 5-hydroxy-L-lysine + GTP <-> H+ + (5R)-5-phosphooxy-L-lysine + GDP | cytosol | - | F_serratus_M_contig125_1893_1 | -
ISOVALERYLCOA-DHLIPOAMIDE-RXN: dihydrolipoyllysine-residue (3-methylbutanoyl)transferase | 3-methylbutanoyl-CoA + an [apo BCAA dehydrogenase E2 protein] N6-dihydrolipoyl-L-lysine <-> a [apo BCAA dehydrogenase E2 protein] N6-S-[3-methylbutanoyl]dihydrolipoyl-L-lysine + CoA | cytosol | - | F_serratus_M_contig1207_1630_1 | -
KANAMYCIN-KINASE-RXN: ATP:kanamycin 3'-O-phosphotransferase | a kanamycin + ATP -> a kanamycin 3'-phosphate + ADP + H+ | cytosol | - | (F_serratus_M_contig125_1893_1) or (F_serratus_M_contig290_9378_1) | -
KERATAN-SULFOTRANSFERASE-RXN: 3'-phosphoadenylyl keratan sulfotransferase | 3'-phosphoadenylyl-sulfate + a keratan -> adenosine 3',5'-bisphosphate + a keratan sulfate + H+ | cytosol | - | (F_serratus_M_contig45_13659_1) or (F_serratus_M_contig923_20632_1 and F_serratus_M_contig923_20634_1) | -
L-IDITOL-2-DEHYDROGENASE-RXN: L-iditol:NAD+ 2-oxidoreductase | L-iditol + NAD+ <-> keto-L-sorbose + NADH + H+ | cytosol | - | F_serratus_M_contig4932_14632_1 and F_serratus_M_contig726_18489_1 | -
RXN-14811 | keto-L-sorbose <-> L-sorbopyranose | cytosol | - | - | -
MANNPGUANYLTRANGDP-RXN: mannose-1-phosphate guanylyltransferase (GDP) | GDP + α-D-mannose 1-phosphate + H+ -> phosphate + GDP-α-D-mannose | cytosol | - | (F_serratus_M_contig1430_3087_1 and F_serratus_M_contig1430_3089_1) or (F_serratus_M_contig1430_3089_1 and F_serratus_M_contig1430_3087_1 and F_serratus_M_contig1430_3088_1) | -
RXN-18915: alpha-1,6-mannosyltransferase | GDP-α-D-mannose + Man9GlcNAc2-[protein] (isomer 9A1,2,3,4B1,3) -> GDP + H+ + a [protein]-L-asparagine-[(mannosyl)10(N-acetylglucosaminyl)2] (isomer 8A1,2,3,4B1,2,4) | cytosol | - | (F_serratus_M_contig262_8423_1) or (F_serratus_M_contig3122_10128_1) or (F_serratus_M_contig100_102_1) | -
MBCOA-DHLIPOAMIDE-RXN: dihydrolipoyllysine-residue (2-methylbutanoyl)transferase | (2S)-2-methylbutanoyl-CoA + an [apo BCAA dehydrogenase E2 protein] N6-dihydrolipoyl-L-lysine <-> an [apo BCAA dehydrogenase E2 protein] N6-S-[2-methylbutanoyl]dihydrolipoyl-L-lysine + CoA | cytosol | - | F_serratus_M_contig1207_1630_1 | -
METHYLVALERATE-RXN: 3-methyl-2-oxobutanoate dehydrogenase [(S)-2-methylbutanoyl-transferring) | (3S)-3-methyl-2-oxopentanoate + a [BCAA dehydrogenase E2 protein] N6-lipoyl-L-lysine + H+ <-> an [apo BCAA dehydrogenase E2 protein] N6-S-[2-methylbutanoyl]dihydrolipoyl-L-lysine + CO2 | cytosol | - | (F_serratus_M_contig164_4230_1) or (F_serratus_M_contig5422_15565_1 and F_serratus_M_contig183_5123_1) or (F_serratus_M_contig1207_1631_1) or (F_serratus_M_contig671_17740_1) or (F_serratus_M_contig671_17739_1 and F_serratus_M_contig671_17740_1) or (F_serratus_M_contig6822_17881_1 and F_serratus_M_contig1207_1631_1) or (F_serratus_M_contig6822_17881_1) | -
METHIONYL-TRNA-FORMYLTRANSFERASE-RXN: 10-formyltetrahydrofolate:L-methionyl-tRNA N-formyltransferase | an N10-formyltetrahydrofolate + an L-methionyl-[initiator tRNAMet] -> a tetrahydrofolate + an N-formyl-L-methionyl-[initiator tRNAmet] + H+ | cytosol | - | F_serratus_M_contig1478_3305_1 | -
METHYLMALONYL-COA-DECARBOXYLASE-RXN: (S)-2-Methyl-3-oxopropanoyl-CoA carboxy-lyase | (S)-methylmalonyl-CoA + H+ -> CO2 + propanoyl-CoA | cytosol | - | F_serratus_M_contig1528_3610_1 | -
RXN-18367 | propanoyl-CoA + L-carnitine -> O-propanoyl-L-carnitine + CoA | cytosol | - | (F_serratus_M_contig350_11224_1 and F_serratus_M_contig350_11227_1) or (F_serratus_M_contig31_10022_1) or (F_serratus_M_contig350_11224_1) or (F_serratus_M_contig350_11227_1) | -
N-ACYLMANNOSAMINE-KINASE-RXN: ATP:N-acetylmannosamine 6-phosphotransferase | an N-acyl-D-mannosamine + ATP <-> an N-acyl-α-D-mannosamine 6-phosphate + ADP + H+ | cytosol | - | F_serratus_M_contig96_20910_1 | -
NADPH--FERRIHEMOPROTEIN-REDUCTASE-RXN: CPR | an oxidized hemoprotein + NADPH + H+ -> a reduced hemoprotein + NADP+ | cytosol | - | (F_serratus_M_contig1470_3278_1) or (F_serratus_M_contig386_12097_1) or (F_serratus_M_contig145_3190_1) or (F_serratus_M_contig931_20702_1) or (F_serratus_M_contig59_16423_1) or (F_serratus_M_contig1584_3902_1 and F_serratus_M_contig4043_12560_1) or (F_serratus_M_contig1470_3278_1 and F_serratus_M_contig1470_3277_1 and F_serratus_M_contig386_12097_1) or (F_serratus_M_contig176_4791_1 and F_serratus_M_contig176_4795_1 and F_serratus_M_contig176_4789_1 and F_serratus_M_contig176_4790_1 and F_serratus_M_contig176_4793_1) or (F_serratus_M_contig176_4789_1) or (F_serratus_M_contig1584_3902_1) or (F_serratus_M_contig4043_12560_1) or (F_serratus_M_contig1470_3277_1 and F_serratus_M_contig386_12097_1) or (F_serratus_M_contig341_10947_1 and F_serratus_M_contig32_10338_1) | -
NUCLEOSIDE-TRIPHOSPHATASE-RXN: nucleoside-triphosphatase | H2O + a nucleoside triphosphate -> phosphate + a nucleoside diphosphate + H+ | cytosol | - | (F_serratus_M_contig7_18125_1) or (F_serratus_M_contig137_2723_1) or (F_serratus_M_contig2702_8688_1) or (F_serratus_M_contig2991_9666_1) or (F_serratus_M_contig2703_8703_1) or (F_serratus_M_contig429_13159_1) or (F_serratus_M_contig2397_7602_1) or (F_serratus_M_contig3491_11174_1) or (F_serratus_M_contig40_12431_1) or (F_serratus_M_contig4084_12622_1) or (F_serratus_M_contig50_14818_1) or (F_serratus_M_contig571_16104_1) or (F_serratus_M_contig2366_7493_1) or (F_serratus_M_contig32_10333_1) or (F_serratus_M_contig1156_1281_1) or (F_serratus_M_contig1829_5118_1) or (F_serratus_M_contig443_13497_1) or (F_serratus_M_contig369_11708_1) or (F_serratus_M_contig3378_10814_1) or (F_serratus_M_contig1183_1464_1) or (F_serratus_M_contig702_18220_1) or (F_serratus_M_contig707_18273_1) or (F_serratus_M_contig70_18171_1) or (F_serratus_M_contig429_13154_1) or (F_serratus_M_contig357_11429_1) or (F_serratus_M_contig5953_16504_1) or (F_serratus_M_contig641_17332_1) or (F_serratus_M_contig8_19299_1) or (F_serratus_M_contig465_14023_1) or (F_serratus_M_contig883_20217_1) or (F_serratus_M_contig978_21080_1) or (F_serratus_M_contig470_14148_1) or (F_serratus_M_contig103_335_1) or (F_serratus_M_contig1517_3550_1) or (F_serratus_M_contig337_10791_1) or (F_serratus_M_contig656_17529_1) or (F_serratus_M_contig50_14828_1) or (F_serratus_M_contig5_14744_1) or (F_serratus_M_contig5_14791_1) or (F_serratus_M_contig206_6294_1) or (F_serratus_M_contig569_16043_1) or (F_serratus_M_contig884_20221_1) or (F_serratus_M_contig266_8513_1) or (F_serratus_M_contig1706_4547_1) or (F_serratus_M_contig545_15632_1) or (F_serratus_M_contig2313_7289_1) or (F_serratus_M_contig872_20089_1) or (F_serratus_M_contig1717_4608_1) or (F_serratus_M_contig29_9282_1) or (F_serratus_M_contig50_14819_1) or (F_serratus_M_contig2190_6806_1) or (F_serratus_M_contig353_11306_1) or (F_serratus_M_contig151_3530_1) or (F_serratus_M_contig1227_1728_1) or (F_serratus_M_contig295_9539_1) or (F_serratus_M_contig75_18778_1) or (F_serratus_M_contig5953_16505_1) or (F_serratus_M_contig825_19654_1) or (F_serratus_M_contig2350_7437_1) or (F_serratus_M_contig5636_15960_1) or (F_serratus_M_contig5953_16506_1) or (F_serratus_M_contig3413_10969_1) or (F_serratus_M_contig233_7326_1) or (F_serratus_M_contig514_15089_1) or (F_serratus_M_contig753_18800_1) or (F_serratus_M_contig298_9618_1) or (F_serratus_M_contig1181_1445_1) or (F_serratus_M_contig67_17717_1) or (F_serratus_M_contig474_14235_1) or (F_serratus_M_contig97_21023_1) or (F_serratus_M_contig303_9850_1) or (F_serratus_M_contig538_15490_1) or (F_serratus_M_contig838_19756_1) or (F_serratus_M_contig139_2820_1) or (F_serratus_M_contig1615_4079_1) or (F_serratus_M_contig1349_2594_1) or (F_serratus_M_contig3229_10395_1) or (F_serratus_M_contig3682_11697_1) or (F_serratus_M_contig25_7975_1) or (F_serratus_M_contig883_20218_1) or (F_serratus_M_contig1138_1202_1) or (F_serratus_M_contig4019_12496_1) or (F_serratus_M_contig1629_4157_1) or (F_serratus_M_contig3015_9803_1) or (F_serratus_M_contig738_18632_1) or (F_serratus_M_contig1354_2635_1) or (F_serratus_M_contig303_9849_1) or (F_serratus_M_contig2499_7964_1) or (F_serratus_M_contig1614_4078_1) or (F_serratus_M_contig328_10549_1) or (F_serratus_M_contig326_10474_1) or (F_serratus_M_contig2313_7292_1) or (F_serratus_M_contig2105_6520_1) or (F_serratus_M_contig1075_737_1) or (F_serratus_M_contig1041_434_1) or (F_serratus_M_contig8_19285_1) or (F_serratus_M_contig1098_896_1) or (F_serratus_M_contig1056_578_1) or (F_serratus_M_contig2083_6396_1) or (F_serratus_M_contig624_17082_1) or (F_serratus_M_contig720_18447_1) or (F_serratus_M_contig266_8512_1) or (F_serratus_M_contig5172_15150_1) or (F_serratus_M_contig181_5008_1) or (F_serratus_M_contig888_20249_1) or (F_serratus_M_contig4747_14250_1) or (F_serratus_M_contig1123_1136_1) or (F_serratus_M_contig40_12430_1) or (F_serratus_M_contig355_11371_1) or (F_serratus_M_contig4469_13590_1) or (F_serratus_M_contig679_17811_1) or (F_serratus_M_contig589_16409_1) or (F_serratus_M_contig1155_1277_1) or (F_serratus_M_contig13_2211_1) or (F_serratus_M_contig2331_7346_1) or (F_serratus_M_contig2443_7778_1) or (F_serratus_M_contig2462_7831_1) or (F_serratus_M_contig2572_8273_1) or (F_serratus_M_contig2248_7022_1) or (F_serratus_M_contig68_17821_1) or (F_serratus_M_contig40_12435_1) or (F_serratus_M_contig481_14391_1) or (F_serratus_M_contig4149_12819_1) or (F_serratus_M_contig1008_176_1) or (F_serratus_M_contig55_15715_1) or (F_serratus_M_contig785_19101_1) or (F_serratus_M_contig2779_8920_1) or (F_serratus_M_contig2653_8482_1) or (F_serratus_M_contig1211_1674_1) or (F_serratus_M_contig1075_736_1) or (F_serratus_M_contig32_10332_1) or (F_serratus_M_contig470_14131_1) or (F_serratus_M_contig110_936_1) or (F_serratus_M_contig3534_11327_1) or (F_serratus_M_contig5413_15539_1) or (F_serratus_M_contig237_7512_1) or (F_serratus_M_contig50_14841_1) or (F_serratus_M_contig671_17744_1) or (F_serratus_M_contig237_7511_1) or (F_serratus_M_contig958_20906_1) or (F_serratus_M_contig1103_967_1) or (F_serratus_M_contig191_5508_1) or (F_serratus_M_contig2391_7592_1) or (F_serratus_M_contig312_10115_1) or (F_serratus_M_contig1183_1463_1) or (F_serratus_M_contig337_10800_1) or (F_serratus_M_contig64_17298_1) or (F_serratus_M_contig679_17813_1) or (F_serratus_M_contig437_13381_1) or (F_serratus_M_contig3273_10522_1) or (F_serratus_M_contig6321_17203_1) or (F_serratus_M_contig110_943_1) or (F_serratus_M_contig566_15992_1) or (F_serratus_M_contig103_328_1) or (F_serratus_M_contig1829_5111_1) or (F_serratus_M_contig327_10499_1) or (F_serratus_M_contig769_18938_1) or (F_serratus_M_contig536_15454_1) or (F_serratus_M_contig519_15203_1) or (F_serratus_M_contig2777_8911_1) or (F_serratus_M_contig621_17044_1) or (F_serratus_M_contig410_12702_1) or (F_serratus_M_contig6683_17680_1) or (F_serratus_M_contig69_17960_1) or (F_serratus_M_contig226_7077_1) or (F_serratus_M_contig281_9044_1) or (F_serratus_M_contig5346_15432_1) or (F_serratus_M_contig75_18777_1) or (F_serratus_M_contig4636_13983_1) or (F_serratus_M_contig98_21100_1) or (F_serratus_M_contig1623_4128_1) or (F_serratus_M_contig684_17895_1) or (F_serratus_M_contig12_1540_1) or (F_serratus_M_contig882_20193_1) or (F_serratus_M_contig2_5938_1) or (F_serratus_M_contig947_20813_1) or (F_serratus_M_contig187_5343_1) or (F_serratus_M_contig328_10536_1) or (F_serratus_M_contig606_16749_1) or (F_serratus_M_contig6325_17211_1) or (F_serratus_M_contig68_17829_1) or (F_serratus_M_contig6397_17296_1) or (F_serratus_M_contig5507_15747_1) or (F_serratus_M_contig5_14745_1) or (F_serratus_M_contig3583_11447_1) or (F_serratus_M_contig3682_11699_1) or (F_serratus_M_contig1259_1927_1) or (F_serratus_M_contig839_19760_1) or (F_serratus_M_contig3682_11693_1) or (F_serratus_M_contig237_7510_1) or (F_serratus_M_contig103_342_1) or (F_serratus_M_contig2056_6269_1) or (F_serratus_M_contig2674_8578_1) or (F_serratus_M_contig76_18850_1) or (F_serratus_M_contig1313_2346_1) or (F_serratus_M_contig467_14052_1) or (F_serratus_M_contig110_937_1) or (F_serratus_M_contig81_19502_1) or (F_serratus_M_contig1490_3373_1) or (F_serratus_M_contig81_19492_1) or (F_serratus_M_contig831_19708_1) or (F_serratus_M_contig606_16756_1) or (F_serratus_M_contig38_11948_1) or (F_serratus_M_contig15_3448_1) or (F_serratus_M_contig1905_5472_1) or (F_serratus_M_contig6221_17068_1) or (F_serratus_M_contig578_16189_1) or (F_serratus_M_contig1796_4919_1) or (F_serratus_M_contig704_18237_1) or (F_serratus_M_contig20_5990_1) or (F_serratus_M_contig520_15229_1) or (F_serratus_M_contig3583_11449_1) or (F_serratus_M_contig6826_17882_1) or (F_serratus_M_contig5172_15152_1) or (F_serratus_M_contig609_16801_1) or (F_serratus_M_contig2612_8408_1) or (F_serratus_M_contig5298_15351_1) or (F_serratus_M_contig6325_17212_1) or (F_serratus_M_contig1009_184_1) or (F_serratus_M_contig204_6212_1) or (F_serratus_M_contig1630_4194_1) or (F_serratus_M_contig32_10300_1) or (F_serratus_M_contig2874_9226_1) or (F_serratus_M_contig1474_3287_1) or (F_serratus_M_contig219_6791_1) or (F_serratus_M_contig6221_17069_1) or (F_serratus_M_contig1123_1132_1) or (F_serratus_M_contig224_6986_1) or (F_serratus_M_contig346_11077_1) or (F_serratus_M_contig1349_2592_1) or (F_serratus_M_contig703_18233_1) or (F_serratus_M_contig8_19296_1) or (F_serratus_M_contig5351_15443_1) or (F_serratus_M_contig389_12175_1) or (F_serratus_M_contig258_8309_1) or (F_serratus_M_contig10_90_1) or (F_serratus_M_contig195_5673_1) or (F_serratus_M_contig1973_5778_1) or (F_serratus_M_contig6685_17683_1) or (F_serratus_M_contig1361_2662_1) or (F_serratus_M_contig496_14688_1) or (F_serratus_M_contig337_10784_1) or (F_serratus_M_contig1227_1729_1) or (F_serratus_M_contig560_15900_1) or (F_serratus_M_contig1197_1513_1) or (F_serratus_M_contig98_21098_1) or (F_serratus_M_contig12_1537_1) or (F_serratus_M_contig972_21059_1) or (F_serratus_M_contig7851_19112_1) or (F_serratus_M_contig6923_18027_1) or (F_serratus_M_contig8132_19551_1) or (F_serratus_M_contig3430_11005_1) or (F_serratus_M_contig3663_11654_1) or (F_serratus_M_contig15_3464_1) or (F_serratus_M_contig12_1539_1) or (F_serratus_M_contig15_3441_1) or (F_serratus_M_contig656_17530_1) or (F_serratus_M_contig207_6340_1) or (F_serratus_M_contig331_10623_1) or (F_serratus_M_contig3705_11768_1) or (F_serratus_M_contig855_19943_1) or (F_serratus_M_contig617_16961_1) or (F_serratus_M_contig615_16931_1) or (F_serratus_M_contig1600_3998_1) or (F_serratus_M_contig29_9371_1) or (F_serratus_M_contig303_9848_1) or (F_serratus_M_contig6975_18078_1) or (F_serratus_M_contig81_19501_1) or (F_serratus_M_contig120_1596_1) or (F_serratus_M_contig6481_17430_1) or (F_serratus_M_contig32_10326_1) or (F_serratus_M_contig389_12189_1) or (F_serratus_M_contig2959_9564_1) or (F_serratus_M_contig569_16036_1) or (F_serratus_M_contig350_11217_1) or (F_serratus_M_contig286_9192_1) or (F_serratus_M_contig707_18276_1) or (F_serratus_M_contig397_12330_1) or (F_serratus_M_contig455_13802_1) or (F_serratus_M_contig2969_9585_1) or (F_serratus_M_contig1321_2408_1) or (F_serratus_M_contig9_20365_1) or (F_serratus_M_contig6_16591_1) or (F_serratus_M_contig87_20071_1) or (F_serratus_M_contig54_15523_1) or (F_serratus_M_contig4121_12770_1) or (F_serratus_M_contig3054_9891_1) or (F_serratus_M_contig1444_3161_1) or (F_serratus_M_contig359_11472_1) or (F_serratus_M_contig420_12979_1) or (F_serratus_M_contig357_11428_1) or (F_serratus_M_contig402_12506_1) or (F_serratus_M_contig21_6463_1) or (F_serratus_M_contig105_521_1) or (F_serratus_M_contig565_15978_1) or (F_serratus_M_contig2908_9413_1) or (F_serratus_M_contig2066_6319_1) or (F_serratus_M_contig2495_7945_1) or (F_serratus_M_contig1014_231_1) or (F_serratus_M_contig9_20354_1) or (F_serratus_M_contig175_4737_1) or (F_serratus_M_contig3015_9802_1) or (F_serratus_M_contig163_4172_1) or (F_serratus_M_contig5436_15599_1) or (F_serratus_M_contig396_12302_1) or (F_serratus_M_contig1268_1992_1) or (F_serratus_M_contig1677_4391_1) or (F_serratus_M_contig641_17333_1) or (F_serratus_M_contig1411_2978_1) or (F_serratus_M_contig95_20842_1) or (F_serratus_M_contig615_16927_1) or (F_serratus_M_contig996_21246_1) or (F_serratus_M_contig5452_15640_1) or (F_serratus_M_contig22_6831_1) or (F_serratus_M_contig1155_1278_1) or (F_serratus_M_contig57_16056_1) or (F_serratus_M_contig132_2379_1) or (F_serratus_M_contig418_12910_1) or (F_serratus_M_contig796_19262_1) or (F_serratus_M_contig679_17809_1) or (F_serratus_M_contig251_8009_1) or (F_serratus_M_contig6186_16982_1) or (F_serratus_M_contig3682_11695_1) or (F_serratus_M_contig6146_16915_1) or (F_serratus_M_contig474_14230_1) or (F_serratus_M_contig1548_3706_1) or (F_serratus_M_contig5705_16087_1) or (F_serratus_M_contig872_20091_1) or (F_serratus_M_contig19_5453_1) or (F_serratus_M_contig86_19973_1) or (F_serratus_M_contig4804_14387_1) or (F_serratus_M_contig5602_15910_1) or (F_serratus_M_contig1064_645_1) or (F_serratus_M_contig2371_7524_1) or (F_serratus_M_contig418_12891_1) or (F_serratus_M_contig205_6244_1) or (F_serratus_M_contig5346_15433_1) or (F_serratus_M_contig61_16811_1) or (F_serratus_M_contig2530_8131_1) or (F_serratus_M_contig59_16436_1) or (F_serratus_M_contig3961_12316_1) or (F_serratus_M_contig3682_11698_1) or (F_serratus_M_contig6223_17070_1) or (F_serratus_M_contig2579_8292_1) or (F_serratus_M_contig4018_12495_1) or (F_serratus_M_contig1086_799_1) or (F_serratus_M_contig558_15857_1) or (F_serratus_M_contig2215_6907_1) or (F_serratus_M_contig6440_17377_1) or (F_serratus_M_contig1083_778_1) or (F_serratus_M_contig861_20002_1) or (F_serratus_M_contig165_4289_1) or (F_serratus_M_contig614_16904_1) or (F_serratus_M_contig2555_8219_1) or (F_serratus_M_contig2530_8130_1) or (F_serratus_M_contig2128_6580_1) or (F_serratus_M_contig6481_17428_1) or (F_serratus_M_contig1065_654_1) or (F_serratus_M_contig1075_738_1) or (F_serratus_M_contig154_3685_1) or (F_serratus_M_contig243_7723_1) or (F_serratus_M_contig542_15552_1) or (F_serratus_M_contig2579_8291_1) or (F_serratus_M_contig29_9307_1) or (F_serratus_M_contig585_16329_1) or (F_serratus_M_contig4296_13165_1) or (F_serratus_M_contig443_13499_1) or (F_serratus_M_contig469_14101_1) or (F_serratus_M_contig1183_1465_1) or (F_serratus_M_contig3771_11897_1) or (F_serratus_M_contig2515_8044_1) or (F_serratus_M_contig1311_2337_1) or (F_serratus_M_contig5_14797_1) or (F_serratus_M_contig826_19667_1) or (F_serratus_M_contig1048_475_1) or (F_serratus_M_contig3376_10811_1) or (F_serratus_M_contig110_935_1) or (F_serratus_M_contig1324_2416_1) or (F_serratus_M_contig1061_613_1) or (F_serratus_M_contig441_13453_1) or (F_serratus_M_contig311_10093_1) or (F_serratus_M_contig2576_8287_1) or (F_serratus_M_contig6392_17293_1) or (F_serratus_M_contig2_5968_1) or (F_serratus_M_contig872_20088_1) or (F_serratus_M_contig329_10577_1) or (F_serratus_M_contig66_17567_1) or (F_serratus_M_contig437_13383_1) or (F_serratus_M_contig1530_3663_1) or (F_serratus_M_contig5307_15379_1) or (F_serratus_M_contig520_15230_1) or (F_serratus_M_contig5185_15193_1) or (F_serratus_M_contig499_14726_1) or (F_serratus_M_contig1195_1491_1) or (F_serratus_M_contig893_20298_1) or (F_serratus_M_contig2354_7444_1) or (F_serratus_M_contig902_20430_1) or (F_serratus_M_contig679_17814_1) or (F_serratus_M_contig137_2726_1) or (F_serratus_M_contig679_17810_1) or (F_serratus_M_contig213_6601_1) or (F_serratus_M_contig3452_11063_1) or (F_serratus_M_contig1349_2593_1) or (F_serratus_M_contig10_99_1) or (F_serratus_M_contig105_518_1) or (F_serratus_M_contig2922_9464_1) or (F_serratus_M_contig6186_16983_1) or (F_serratus_M_contig1061_615_1) or (F_serratus_M_contig1661_4328_1) or (F_serratus_M_contig5972_16539_1) or (F_serratus_M_contig605_16735_1) or (F_serratus_M_contig813_19537_1) or (F_serratus_M_contig6_16608_1) or (F_serratus_M_contig6481_17429_1) or (F_serratus_M_contig329_10575_1) or (F_serratus_M_contig70_18175_1) or (F_serratus_M_contig6392_17292_1) or (F_serratus_M_contig993_21222_1) or (F_serratus_M_contig8043_19446_1) or (F_serratus_M_contig221_6872_1) or (F_serratus_M_contig6_16616_1) or (F_serratus_M_contig3161_10216_1) or (F_serratus_M_contig402_12499_1) or (F_serratus_M_contig429_13155_1) or (F_serratus_M_contig431_13246_1) or (F_serratus_M_contig1937_5611_1) or (F_serratus_M_contig173_4639_1) or (F_serratus_M_contig1348_2583_1) or (F_serratus_M_contig51_15003_1) or (F_serratus_M_contig86_19968_1) or (F_serratus_M_contig15_3446_1) or (F_serratus_M_contig1974_5781_1) or (F_serratus_M_contig416_12854_1) or (F_serratus_M_contig1757_4782_1) or (F_serratus_M_contig757_18824_1) or (F_serratus_M_contig1080_773_1) or (F_serratus_M_contig902_20433_1) or (F_serratus_M_contig97_21026_1) or (F_serratus_M_contig81_19491_1) or (F_serratus_M_contig1629_4160_1) or (F_serratus_M_contig15_3447_1) or (F_serratus_M_contig624_17087_1) or (F_serratus_M_contig829_19678_1) or (F_serratus_M_contig875_20110_1) or (F_serratus_M_contig70_18182_1) or (F_serratus_M_contig304_9865_1) or (F_serratus_M_contig2_5910_1) or (F_serratus_M_contig3682_11694_1) or (F_serratus_M_contig1056_577_1) or (F_serratus_M_contig2555_8220_1) or (F_serratus_M_contig58_16234_1) or (F_serratus_M_contig2515_8045_1) or (F_serratus_M_contig353_11305_1) or (F_serratus_M_contig23_7205_1) or (F_serratus_M_contig614_16902_1) or (F_serratus_M_contig224_7007_1) or (F_serratus_M_contig1065_648_1) or (F_serratus_M_contig287_9212_1) or (F_serratus_M_contig2874_9227_1) or (F_serratus_M_contig1429_3058_1) or (F_serratus_M_contig209_6406_1) or (F_serratus_M_contig1527_3600_1) or (F_serratus_M_contig1319_2367_1) or (F_serratus_M_contig3544_11354_1) or (F_serratus_M_contig1553_3730_1) or (F_serratus_M_contig12_1538_1) or (F_serratus_M_contig6507_17501_1) or (F_serratus_M_contig1156_1280_1) or (F_serratus_M_contig1238_1800_1) or (F_serratus_M_contig32_10328_1) or (F_serratus_M_contig272_8746_1) or (F_serratus_M_contig3682_11700_1) or (F_serratus_M_contig439_13420_1) or (F_serratus_M_contig443_13506_1) or (F_serratus_M_contig3534_11330_1) or (F_serratus_M_contig2542_8175_1) or (F_serratus_M_contig2530_8132_1) or (F_serratus_M_contig785_19102_1) or (F_serratus_M_contig614_16897_1) or (F_serratus_M_contig791_19206_1) or (F_serratus_M_contig1200_1606_1) or (F_serratus_M_contig1064_644_1) or (F_serratus_M_contig6717_17751_1) or (F_serratus_M_contig415_12828_1) or (F_serratus_M_contig366_11643_1) or (F_serratus_M_contig692_18021_1) or (F_serratus_M_contig8_19298_1) or (F_serratus_M_contig796_19263_1) or (F_serratus_M_contig692_18024_1) or (F_serratus_M_contig4383_13411_1) or (F_serratus_M_contig3378_10817_1) or (F_serratus_M_contig258_8308_1) or (F_serratus_M_contig547_15663_1) or (F_serratus_M_contig4599_13888_1) or (F_serratus_M_contig3018_9806_1) or (F_serratus_M_contig15_3430_1) or (F_serratus_M_contig128_2071_1) or (F_serratus_M_contig4209_12997_1) or (F_serratus_M_contig326_10473_1) or (F_serratus_M_contig8_19354_1) or (F_serratus_M_contig1008_172_1) or (F_serratus_M_contig3826_12022_1) or (F_serratus_M_contig2874_9228_1) or (F_serratus_M_contig5621_15945_1) or (F_serratus_M_contig74_18647_1) or (F_serratus_M_contig474_14236_1) or (F_serratus_M_contig1273_2029_1) or (F_serratus_M_contig1108_1012_1) or (F_serratus_M_contig3_9688_1) or (F_serratus_M_contig191_5488_1) or (F_serratus_M_contig2056_6265_1) or (F_serratus_M_contig2443_7779_1) or (F_serratus_M_contig1980_5827_1) or (F_serratus_M_contig4988_14722_1) or (F_serratus_M_contig284_9152_1) or (F_serratus_M_contig1093_850_1) or (F_serratus_M_contig3349_10720_1) or (F_serratus_M_contig236_7473_1) or (F_serratus_M_contig901_20416_1) or (F_serratus_M_contig6751_17773_1) or (F_serratus_M_contig2678_8589_1) or (F_serratus_M_contig663_17638_1) or (F_serratus_M_contig1344_2558_1) or (F_serratus_M_contig7_18118_1) or (F_serratus_M_contig379_11926_1) or (F_serratus_M_contig2415_7693_1) or (F_serratus_M_contig5346_15431_1) or (F_serratus_M_contig1615_4080_1) or (F_serratus_M_contig281_9063_1) or (F_serratus_M_contig1025_319_1) or (F_serratus_M_contig501_14868_1) or (F_serratus_M_contig108_768_1) or (F_serratus_M_contig31_10017_1) or (F_serratus_M_contig4983_14720_1) or (F_serratus_M_contig479_14342_1) or (F_serratus_M_contig5251_15295_1) or (F_serratus_M_contig317_10222_1) or (F_serratus_M_contig801_19419_1) or (F_serratus_M_contig578_16190_1) or (F_serratus_M_contig4084_12620_1) or (F_serratus_M_contig902_20423_1) or (F_serratus_M_contig420_12980_1) or (F_serratus_M_contig236_7465_1) or (F_serratus_M_contig1584_3901_1) or (F_serratus_M_contig80_19384_1) or (F_serratus_M_contig2315_7296_1) or (F_serratus_M_contig389_12179_1) or (F_serratus_M_contig3553_11392_1) or (F_serratus_M_contig1095_871_1) or (F_serratus_M_contig8_19300_1) or (F_serratus_M_contig324_10427_1) or (F_serratus_M_contig3_9689_1) or (F_serratus_M_contig685_17918_1) or (F_serratus_M_contig396_12303_1) or (F_serratus_M_contig349_11156_1) or (F_serratus_M_contig824_19643_1) or (F_serratus_M_contig1354_2634_1) or (F_serratus_M_contig4703_14153_1) or (F_serratus_M_contig245_7796_1) or (F_serratus_M_contig1273_2028_1) or (F_serratus_M_contig469_14099_1) or (F_serratus_M_contig110_951_1) or (F_serratus_M_contig109_835_1) or (F_serratus_M_contig23_7193_1) or (F_serratus_M_contig615_16930_1) or (F_serratus_M_contig5601_15909_1) or (F_serratus_M_contig517_15142_1) or (F_serratus_M_contig328_10537_1) or (F_serratus_M_contig6321_17202_1) or (F_serratus_M_contig996_21247_1) or (F_serratus_M_contig12_1557_1) or (F_serratus_M_contig614_16908_1) or (F_serratus_M_contig5621_15943_1) or (F_serratus_M_contig292_9445_1) or (F_serratus_M_contig157_3793_1) or (F_serratus_M_contig8_19288_1) or (F_serratus_M_contig538_15498_1) or (F_serratus_M_contig281_9062_1) or (F_serratus_M_contig32_10308_1) or (F_serratus_M_contig329_10576_1) or (F_serratus_M_contig831_19707_1) or (F_serratus_M_contig76_18849_1) or (F_serratus_M_contig5346_15430_1) or (F_serratus_M_contig443_13505_1) or (F_serratus_M_contig1411_2979_1) or (F_serratus_M_contig339_10857_1) or (F_serratus_M_contig2656_8489_1) or (F_serratus_M_contig6_16614_1) or (F_serratus_M_contig277_8888_1) or (F_serratus_M_contig225_7039_1) or (F_serratus_M_contig15_3440_1) or (F_serratus_M_contig416_12853_1) or (F_serratus_M_contig679_17812_1) or (F_serratus_M_contig258_8307_1) or (F_serratus_M_contig3477_11123_1) or (F_serratus_M_contig1219_1705_1) or (F_serratus_M_contig4507_13710_1) or (F_serratus_M_contig872_20097_1) or (F_serratus_M_contig4207_12993_1) or (F_serratus_M_contig1248_1880_1) or (F_serratus_M_contig656_17528_1) or (F_serratus_M_contig5789_16204_1) or (F_serratus_M_contig476_14285_1) or (F_serratus_M_contig2656_8488_1) or (F_serratus_M_contig51_15004_1) or (F_serratus_M_contig103_332_1) or (F_serratus_M_contig3120_10124_1) or (F_serratus_M_contig292_9443_1) or (F_serratus_M_contig71_18286_1) or (F_serratus_M_contig4142_12814_1) or (F_serratus_M_contig753_18799_1) or (F_serratus_M_contig1435_3114_1) or (F_serratus_M_contig281_9035_1) or (F_serratus_M_contig248_7904_1) or (F_serratus_M_contig2215_6908_1) or (F_serratus_M_contig3383_10849_1) or (F_serratus_M_contig243_7722_1) or (F_serratus_M_contig4209_12998_1) or (F_serratus_M_contig1713_4580_1) or (F_serratus_M_contig1242_1860_1) or (F_serratus_M_contig7990_19279_1) or (F_serratus_M_contig1987_5853_1) or (F_serratus_M_contig6_16598_1) or (F_serratus_M_contig121_1649_1) or (F_serratus_M_contig109_837_1) or (F_serratus_M_contig28_8963_1) or (F_serratus_M_contig1937_5613_1) or (F_serratus_M_contig806_19466_1) or (F_serratus_M_contig6835_17885_1) or (F_serratus_M_contig1860_5300_1) or (F_serratus_M_contig5570_15851_1) or (F_serratus_M_contig3682_11696_1) or (F_serratus_M_contig6223_17071_1) or (F_serratus_M_contig191_5489_1) or (F_serratus_M_contig1438_3133_1) or (F_serratus_M_contig514_15076_1) or (F_serratus_M_contig1818_5068_1) or (F_serratus_M_contig2576_8285_1) or (F_serratus_M_contig4227_13021_1) or (F_serratus_M_contig284_9151_1) or (F_serratus_M_contig497_14700_1) or (F_serratus_M_contig1227_1731_1) or (F_serratus_M_contig1122_1126_1) or (F_serratus_M_contig856_19959_1) or (F_serratus_M_contig2165_6731_1) or (F_serratus_M_contig40_12447_1) or (F_serratus_M_contig2656_8490_1) or (F_serratus_M_contig5507_15741_1) or (F_serratus_M_contig469_14098_1) or (F_serratus_M_contig221_6896_1) or (F_serratus_M_contig381_11982_1) or (F_serratus_M_contig287_9215_1) or (F_serratus_M_contig292_9452_1) or (F_serratus_M_contig1904_5467_1) or (F_serratus_M_contig32_10334_1) or (F_serratus_M_contig1630_4195_1) or (F_serratus_M_contig41_12658_1) or (F_serratus_M_contig244_7768_1) or (F_serratus_M_contig2502_7999_1) or (F_serratus_M_contig1574_3837_1) or (F_serratus_M_contig457_13836_1) or (F_serratus_M_contig443_13502_1) or (F_serratus_M_contig154_3686_1) or (F_serratus_M_contig163_4173_1) or (F_serratus_M_contig1587_3908_1) or (F_serratus_M_contig98_21110_1) or (F_serratus_M_contig606_16762_1) or (F_serratus_M_contig2128_6579_1) or (F_serratus_M_contig660_17580_1) or (F_serratus_M_contig97_21020_1) or (F_serratus_M_contig2_5904_1) or (F_serratus_M_contig1629_4155_1) or (F_serratus_M_contig1155_1276_1) or (F_serratus_M_contig54_15524_1) or (F_serratus_M_contig1240_1848_1) or (F_serratus_M_contig281_9046_1) or (F_serratus_M_contig8_19294_1) or (F_serratus_M_contig370_11763_1) or (F_serratus_M_contig58_16243_1) or (F_serratus_M_contig40_12437_1) or (F_serratus_M_contig2806_9033_1) or (F_serratus_M_contig1086_798_1) or (F_serratus_M_contig174_4695_1) or (F_serratus_M_contig2538_8142_1) or (F_serratus_M_contig4121_12769_1) or (F_serratus_M_contig1055_565_1) or (F_serratus_M_contig1830_5135_1) | -
OMEGA-AMIDASE-RXN: alpha-keto acid-omega-amidase | a monoamide of a dicarboxylate + H2O -> a dicarboxylate + ammonium | cytosol | - | (F_serratus_M_contig4437_13520_1 and F_serratus_M_contig404_12546_1) or (F_serratus_M_contig348_11149_1) or (F_serratus_M_contig1815_5053_1) or (F_serratus_M_contig1369_2691_1) or (F_serratus_M_contig4437_13520_1 and F_serratus_M_contig404_12546_1 and F_serratus_M_contig4437_13521_1) or (F_serratus_M_contig4437_13521_1) | -
PEPTIDYLPROLYL-ISOMERASE-RXN: Peptidylproline cis-trans-isomerase | a [protein]-L-proline (ω = 180) <-> a [protein]-L-proline (ω = 0) | cytosol | - | (F_serratus_M_contig69_17963_1) or (F_serratus_M_contig191_5493_1) or (F_serratus_M_contig88_20167_1) or (F_serratus_M_contig1051_543_1) or (F_serratus_M_contig48_14377_1) or (F_serratus_M_contig856_19955_1) or (F_serratus_M_contig589_16405_1) or (F_serratus_M_contig14_2899_1) or (F_serratus_M_contig2033_6172_1) or (F_serratus_M_contig1144_1236_1 and F_serratus_M_contig1144_1235_1) or (F_serratus_M_contig166_4315_1) or (F_serratus_M_contig2197_6819_1) or (F_serratus_M_contig15_3469_1) or (F_serratus_M_contig1117_1084_1) or (F_serratus_M_contig126_1942_1) or (F_serratus_M_contig501_14851_1) or (F_serratus_M_contig2069_6329_1 and F_serratus_M_contig1412_2989_1) or (F_serratus_M_contig875_20110_1) or (F_serratus_M_contig3692_11723_1 and F_serratus_M_contig814_19559_1) or (F_serratus_M_contig1890_5433_1) or (F_serratus_M_contig1393_2840_1) or (F_serratus_M_contig253_8109_1) or (F_serratus_M_contig295_9545_1) or (F_serratus_M_contig3286_10560_1) or (F_serratus_M_contig961_20947_1) or (F_serratus_M_contig488_14524_1) or (F_serratus_M_contig161_4025_1) or (F_serratus_M_contig12_1560_1) or (F_serratus_M_contig416_12837_1 and F_serratus_M_contig1685_4421_1) or (F_serratus_M_contig711_18325_1) or (F_serratus_M_contig2657_8491_1) or (F_serratus_M_contig127_2013_1) or (F_serratus_M_contig272_8750_1 and F_serratus_M_contig3669_11661_1) or (F_serratus_M_contig667_17674_1) or (F_serratus_M_contig1132_1178_1) or (F_serratus_M_contig202_6093_1) or (F_serratus_M_contig1465_3263_1) or (F_serratus_M_contig853_19925_1) or (F_serratus_M_contig282_9082_1) or (F_serratus_M_contig796_19259_1) or (F_serratus_M_contig198_5805_1) or (F_serratus_M_contig373_11813_1 and F_serratus_M_contig373_11814_1) or (F_serratus_M_contig6_16624_1) or (F_serratus_M_contig231_7271_1) or (F_serratus_M_contig273_8777_1) or (F_serratus_M_contig311_10094_1) or (F_serratus_M_contig1117_1084_1 and F_serratus_M_contig282_9082_1 and F_serratus_M_contig14_2899_1) or (F_serratus_M_contig4415_13461_1) or (F_serratus_M_contig542_15553_1) or (F_serratus_M_contig2302_7263_1) or (F_serratus_M_contig1605_4004_1) or (F_serratus_M_contig2497_7954_1) or (F_serratus_M_contig8_19318_1) or (F_serratus_M_contig3122_10129_1) or (F_serratus_M_contig7759_19011_1 and F_serratus_M_contig856_19955_1) or (F_serratus_M_contig694_18048_1 and F_serratus_M_contig694_18047_1) or (F_serratus_M_contig221_6878_1) or (F_serratus_M_contig3286_10560_1 and F_serratus_M_contig80_19361_1) or (F_serratus_M_contig67_17727_1) or (F_serratus_M_contig595_16496_1) or (F_serratus_M_contig70_18176_1) or (F_serratus_M_contig3122_10129_1 and F_serratus_M_contig273_8777_1 and F_serratus_M_contig127_2013_1) or (F_serratus_M_contig796_19257_1) or (F_serratus_M_contig283_9123_1) or (F_serratus_M_contig1393_2841_1) or (F_serratus_M_contig796_19260_1) or (F_serratus_M_contig2480_7909_1 and F_serratus_M_contig3627_11571_1 and F_serratus_M_contig2038_6192_1) or (F_serratus_M_contig254_8149_1) or (F_serratus_M_contig10_97_1) or (F_serratus_M_contig1051_543_1 and F_serratus_M_contig4415_13461_1) or (F_serratus_M_contig882_20197_1) or (F_serratus_M_contig97_21005_1) or (F_serratus_M_contig389_12181_1) or (F_serratus_M_contig69_17981_1) or (F_serratus_M_contig412_12763_1) or (F_serratus_M_contig609_16795_1) or (F_serratus_M_contig1348_2581_1) or (F_serratus_M_contig2358_7453_1) or (F_serratus_M_contig80_19361_1) or (F_serratus_M_contig1531_3669_1 and F_serratus_M_contig1531_3667_1 and F_serratus_M_contig1531_3668_1) or (F_serratus_M_contig550_15730_1) | -
PEPTIDYLTRANSFERASE-RXN: peptidyltransferase | a peptidyl-[tRNA] + a charged tRNA -> a peptidyl-aminoacyl-[tRNA] + an uncharged tRNA | cytosol | - | (F_serratus_M_contig5507_15757_1) or (F_serratus_M_contig2056_6272_1) | -
PHENYLPYRUVATE-TAUTOMERASE-RXN: Phenylpyruvate keto-enol-isomerase | 3-phenyl-2-oxopropanoate <-> enol-phenylpyruvate | cytosol | - | - | -
POLYAMINE-OXIDASE-RXN: Polyamine oxidase | N1-acetylspermine + dioxygen + H2O -> N1-acetylspermidine + 3-aminopropanal + hydrogen peroxide | cytosol | - | (F_serratus_M_contig1013_225_1 and F_serratus_M_contig127_1997_1) or (F_serratus_M_contig1196_1497_1) | -